Organism: Sorghum bicolor
Source: MapMan bin assignment (PLAZA 5.0)

Genes assigned to this bin (2):
- LOC8063397 (6,7-dimethyl-8-ribityllumazine synthase, chloroplastic)
- LOC8079602 (6,7-dimethyl-8-ribityllumazine synthase, chloroplastic)

MapMan bin: Coenzyme metabolism > FMN/FAD biosynthesis > lumazine synthase (RibE)
Identifier: 7.10.7
Parent bin: Coenzyme metabolism > FMN/FAD biosynthesis
